XMP biosynthesis via de novo pathway in Azohydromonas caseinilytica

Class: Purine metabolism. Proteins placed by automatic annotation (unreviewed entries).

Sub-pathway: XMP from IMP
Step 1 of 1: IMP dehydrogenase (EC 1.1.1.205). Genes: guaB (HHL10_10925, A0A848F8F2)
  IMP + NAD(+) + H2O = XMP + NADH + H(+) [RHEA:11708]
